AGORA2 Mitsuokella multacida DSM 20544: genome-scale metabolic model of Mitsuokella multacida DSM 20544 (version 2.01)
AGORA2 reconstructs the metabolism of human-associated microbes: drafts from KBase/ModelSEED refined with the DEMETER pipeline (Heinken et al. 2023, PMID 36658342).

The model has 1211 reactions, 1093 metabolites and 643 genes. Metabolites by compartment: cytoplasm 855, extracellular 119, periplasm 119.
Reactions are grouped by the subsystem they have in other AGORA2 strains.

Subsystems (reactions, genes):
- Transport, periplasmatic: 255, 0
- Exchange/demand reaction: 133, 111
- Fatty acid synthesis: 90, 7
- Glycerophospholipid metabolism: 83, 9
- Nucleotide interconversion: 60, 34
- Glycolysis/gluconeogenesis: 31, 28
- Vitamin B12 metabolism: 31, 29
- Lipopolysaccharide biosynthesis: 30, 21
- Cell wall biosynthesis: 29, 16
- Starch and sucrose metabolism: 19, 9
- Folate metabolism: 19, 13
- Pyruvate metabolism: 18, 20
- Peptide metabolism: 18, 4
- Valine, leucine, and isoleucine metabolism: 17, 18
- Arginine and proline metabolism: 17, 22
- Citric acid cycle: 16, 11
- Respiration: 16, 5
- Methionine and cysteine metabolism: 15, 14
- Pentose phosphate pathway: 15, 16
- Aminosugar metabolism: 13, 14
- Glycine, serine, alanine, and threonine metabolism: 13, 13
- Histidine metabolism: 13, 12
- Terpenoid backbone biosynthesis: 13, 8
- Vitamin B2 metabolism: 12, 8
- Phenylalanine metabolism: 11, 13
- Pyrimidine synthesis: 11, 16
- Pyrimidine catabolism: 11, 7
- NAD metabolism: 11, 10
- Lysine metabolism: 10, 11
- Purine catabolism: 10, 7
- Pentose and glucuronate interconversions: 10, 8
- Tryptophan metabolism: 10, 13
- Purine synthesis: 10, 9
- Thiamine metabolism: 10, 14
- Fructose and mannose metabolism: 10, 12
- Fatty acid oxidation: 9, 5
- CoA synthesis: 9, 7
- Urea cycle: 7, 9
- Alanine and aspartate metabolism: 7, 9
- Inositol phosphate metabolism: 6, 8
- Vitamin B6 metabolism: 6, 7
- Galactose metabolism: 6, 9
- Tyrosine metabolism: 5, 6
- Ubiquinone and other terpenoid-quinone biosynthesis: 5, 7
- Heme synthesis: 5, 5
- Glyoxylate and dicarboxylate metabolism: 5, 11
- Plant polysaccharide degradation: 5, 5
- Glutamate metabolism: 5, 8
- Nucleotide salvage pathway: 4, 5
- Sulfur metabolism: 4, 6
- Butanoate metabolism: 3, 2
- Biotin metabolism: 3, 3
- Tetrahydrobiopterin metabolism: 3, 3
- Cholesterol metabolism: 3, 2
- Beta-alanine metabolism: 2, 1
- Nucleotide sugar metabolism: 2, 1
- tRNA Charging: 2, 2
- Unassigned: 2, 2
- Glutathione metabolism: 1, 4
- Aminobenzoate degradation: 1, 1
- Transport, extracellular: 1, 0
- Benzoate degradation: 1, 3
- Drug metabolism: 1, 1
- Heparan sulfate degradation: 1, 2
- Miscellaneous: 1, 0
- Nitrogen metabolism: 1, 1
- Propanoate metabolism: 1, 1
- Oxidative phosphorylation: 1, 1
- ROS detoxification: 1, 1
- Zeatin biosynthesis: 1, 1
- Reactions with no subsystem: 1, 0

Biomass reaction biomass525: 0.0078094 acyl carrier protein + 0.092476 Peptidoglycan polymer (n subunits) + 0.50006 L-alanine + 0.0078094 S-Adenosyl-L-methionine + 0.28827 L-arginine + 0.23468 L-asparagine + 0.23468 L-aspartate + 40.1701 ATP + 0.0078094 calcium(2+) + 0.0078094 Chloride + 0.0078094 Coenzyme A + 0.0078094 Co2+ + 0.025039 core oligosaccharide lipid A + 0.12988 CTP + 0.0078094 Cu2+ + 0.08898 L-cysteine + 0.011747 dATP + 0.011747 dCTP + 0.011747 dGTP + DNA replication + 0.02504 dTDP-L-rhamnose + 0.011747 dTTP + 0.0078094 Flavin adenine dinucleotide oxidized + 0.0078094 Fe2+ + 0.0078094 Fe3+ + 0.25601 L-glutamine + 0.25601 L-glutamate + 0.5958 Glycine + 0.2091 GTP + 34.7965 Water + 0.092623 L-histidine + 0.28255 L-isoleucine + 0.0078094 potassium + 0.02504 KDO(2)-lipid IV(A) with laurate + 0.43866 L-leucine + 0.33355 L-lysine + 0.14934 L-methionine + 0.0078094 magnesium + 0.0078094 Mn2+ + 0.0078094 Nicotinamide adenine dinucleotide + 0.0078094 Nicotinamide adenine dinucleotide phosphate + 0.18056 L-phenylalanine + 0.21543 L-proline + Protein biosynthesis + 0.0078094 Pyridoxal 5-phosphate + 0.0078094 Riboflavin + RNA transcription + 0.2097 L-serine + 0.0078094 sulfate + 0.24665 L-threonine + 0.055157 L-tryptophan + 0.13425 L-tyrosine + 0.092476 Undecaprenyl diphosphate + 0.14027 UTP + 0.4116 L-valine + 0.0078094 Zinc => 0.092476 Peptidoglycan polymer (n-1 subunits) + 40 ADP + 0.0078094 apoprotein + Produced biomass + 40 proton + 39.9922 hydrogenphosphate + 0.6024 Diphosphate